Glycolysis in Anopheles merus

Class: Carbohydrate degradation. Proteins placed by automatic annotation (unreviewed entries).

Sub-pathway: D-glyceraldehyde 3-phosphate and glycerone phosphate from D-glucose
Step 1 of 4: hexokinase (EC 2.7.1.1); glucokinase (EC 2.7.1.2); mannokinase (EC 2.7.1.7). Genes: AMEM008760 (A0A182V4L7)
  D-glucose + ATP = D-glucose 6-phosphate + ADP + H(+) [RHEA:17825]
  a D-hexose + ATP = a D-hexose 6-phosphate + ADP + H(+) [RHEA:22740]
  D-fructose + ATP = D-fructose 6-phosphate + ADP + H(+) [RHEA:16125]
  D-mannose + ATP = D-mannose 6-phosphate + ADP + H(+) [RHEA:11028]
Step 2 of 4: glucose-6-phosphate isomerase (EC 5.3.1.9). Genes: pgi (A0A182UNA4)
  alpha-D-glucose 6-phosphate = beta-D-fructose 6-phosphate [RHEA:11816]
Step 3 of 4: 6-phosphofructokinase (EC 2.7.1.11). Genes: AMEM019256 (A0A1Y9IRG4)
  beta-D-fructose 6-phosphate + ATP = beta-D-fructose 1,6-bisphosphate + ADP + H(+) [RHEA:16109]
Step 4 of 4: fructose-bisphosphate aldolase (EC 4.1.2.13). Genes: AMEM004310 (A0A182UVD5)
  beta-D-fructose 1,6-bisphosphate = D-glyceraldehyde 3-phosphate + dihydroxyacetone phosphate [RHEA:14729]

Sub-pathway: D-glyceraldehyde 3-phosphate from glycerone phosphate
Step 1 of 1: triose-phosphate isomerase (EC 5.3.1.1). Genes: AMEM003393 (A0A182UTK0)
  D-glyceraldehyde 3-phosphate = dihydroxyacetone phosphate [RHEA:18585]

Sub-pathway: pyruvate from D-glyceraldehyde 3-phosphate
Step 1 of 5: glyceraldehyde-3-phosphate dehydrogenase (phosphorylating) (EC 1.2.1.12); glyceraldehyde-3-phosphate dehydrogenase (NAD(P)(+)) (phosphorylating) (EC 1.2.1.59). Genes: AMEM017139 (A0A182VLS6)
  D-glyceraldehyde 3-phosphate + phosphate + NAD(+) = (2R)-3-phospho-glyceroyl phosphate + NADH + H(+) [RHEA:10300]
Step 2 of 5: phosphoglycerate kinase (EC 2.7.2.3). Genes: AMEM016470 (A0A182VKE7)
  (2R)-3-phosphoglycerate + ATP = (2R)-3-phospho-glyceroyl phosphate + ADP [RHEA:14801]
Step 5 of 5: pyruvate kinase (EC 2.7.1.40). Genes: AMEM014127 (A0A182VFI7)
  pyruvate + ATP = phosphoenolpyruvate + ADP + H(+) [RHEA:18157]

Not placed at a step:
Other members. Genes: AMEM001745 (A0A182UQ73)
